Histidine biosynthesis in Desulfotomaculum nigrificans CO-1-SRB

Genome GCF_000214435.1 (Clostridia); 10 of 11 orthologous groups present.

- PrsA, Phosphoribosylpyrophosphate synthetase (COG0462; EC 2.7.6.1): DESCA_RS00505 (WP_003540703.1, 315 aa)
- HisG, ATP phosphoribosyltransferase (COG0040; EC 2.4.2.17): DESCA_RS09010 (WP_003544092.1, 220 aa)
- HisI2, Phosphoribosyl-ATP pyrophosphohydrolase (COG0140; EC 3.6.1.31): DESCA_RS08965 (WP_003543220.1, 229 aa)
- HisI1, Phosphoribosyl-AMP cyclohydrolase (COG0139; EC 3.5.4.19): DESCA_RS08965 (WP_003543220.1, 229 aa)
- HisA, Phosphoribosylformimino-5-aminoimidazole carboxamide ribonucleotide (ProFAR) isomerase (COG0106; EC 5.3.1.16): DESCA_RS08975 (WP_003543217.1, 246 aa)
- HisF, Imidazole glycerol-phosphate, synthase subunit (COG0107; EC 4.3.2.10): DESCA_RS08970 (WP_003543219.1, 252 aa)
- HisH, Imidazole glycerol-phosphate synthase, glutamine amidotransferase subunit (COG0118; EC 4.3.2.10): DESCA_RS08980 (WP_003543216.1, 203 aa)
- HisB2, Imidazole glycerol-phosphate dehydratase (COG0131; EC 4.2.1.19): DESCA_RS08985 (WP_013810350.1, 198 aa)
- HIS2, Histidinol phosphatase, PHP family (COG1387; EC 3.1.3.15): DESCA_RS06270 (WP_003541754.1, 292 aa), DESCA_RS06335 (WP_013810063.1, 569 aa), DESCA_RS12045 (WP_013810696.1, 267 aa)
- HisD, Histidinol dehydrogenase (COG0141; EC 1.1.1.23): DESCA_RS09005 (WP_003544094.1, 429 aa)
Not found in this genome: HisB1/GmhB (COG0241)
